Aldosterone-regulated sodium reabsorption - Myotis myotis (greater mouse-eared bat)
KEGG pathway mmyo04960
Organism: Myotis myotis (greater mouse-eared bat) (Eukaryotes > Animals > Mammals > Chiroptera)
Derived from the reference map by orthology, which does not show that the pathway is active here.
Class: Organismal Systems > Excretory system

Sodium transport across the tight epithelia of Na+ reabsorbing tissues such as the distal part of the kidney nephron and colon is the major factor determining total-body Na+ levels, and thus, long-term blood pressure. Aldosterone plays a major role in sodium and potassium metabolism by binding to epithelial mineralocorticoid receptors (MR) in the renal collecting duct cells localized in the distal nephron, promoting sodium resorption and potassium excretion. Aldosterone enters a target cell and binds MR, which translocates into the nucleus and regulates gene transcription. Activation of MR leads to increased expression of Sgk-1, which phosphorylates Nedd4-2, an ubiquitin-ligase which targets ENAC to proteosomal degradation. Phosphorylated Nedd4-2 dissociates from ENAC, increasing its apical membrane abundance. Activation of MR also leads to increased expression of Na+/K+-ATPase, thus causing a net increase in sodium uptake from the renal filtrate. The specificity of MR for aldosterone is provided by 11beta-HSD2 by the rapid conversion of cortisol to cortisone in renal cortical collecting duct cells. Recently, besides genomic effects mediated by activated MR, rapid aldosterone actions that are independent of translation and transcription have been documented.

## Interactions and regulation (reference wiring, genes placed by orthology)
- Cortisol activates NR3C2.
- NR3C2 induces expression of SCNN1A/SCNN1B/SCNN1G, SGK1, KRAS, FXYD4 and ATP1A2 group (ATP1A2, ATP1A1, ATP1A3, ATP1B4, ATP1B3, ATP1B2, ATP1B1, FXYD2, 118673235 [ATP1A]).
- SGK1 activates KCNJ1.
- SGK1 inhibits NEDD4L by phosphorylation.
- NEDD4L ubiquitinates SCNN1A/SCNN1B/SCNN1G.
- KRAS indirectly activates PIK3R1 group (PIK3R1, PIK3R2, PIK3CB, PIK3CA, PIK3CD, 118675217 [PIK3R1_2_3]).
- PIK3R1 group activates Phosphatidylinositol-3,4,5-trisphosphate.
- Phosphatidylinositol-3,4,5-trisphosphate activates PDPK1.
- PDPK1 activates SGK1 by phosphorylation.
- Aldosterone activates NR3C2.
- SFN binds NEDD4L.
- 118659596 [INS]/118659608 [INS]/118659612 [INS] activates INSR.
- INSR activates IRS1.
- IRS1 activates PIK3R1 group.
- IGF1 activates INSR.

## Genes
- HSD11B2 (118674874): corticosteroid 11-beta-dehydrogenase isozyme 2 [K00071; EC 1.1.1.-]
- PIK3CB (118668125): phosphatidylinositol 4,5-bisphosphate 3-kinase catalytic subunit beta isoform isoform X1 [K00922; EC 2.7.1.153]
- PIK3CA (118675045): phosphatidylinositol 4,5-bisphosphate 3-kinase catalytic subunit alpha isoform isoform X1 [K00922; EC 2.7.1.153]
- PIK3CD (118677590): phosphatidylinositol 4,5-bisphosphate 3-kinase catalytic subunit delta isoform isoform X1 [K00922; EC 2.7.1.153]
- FXYD2 (118664255): sodium/potassium-transporting ATPase subunit gamma [K01538]
- ATP1A2 (118673132): sodium/potassium-transporting ATPase subunit alpha-2 [K01539; EC 7.2.2.13]
- 118673235: sodium/potassium-transporting ATPase subunit alpha-4-like [K01539; EC 7.2.2.13]
- ATP1A1 (118673770): sodium/potassium-transporting ATPase subunit alpha-1 [K01539; EC 7.2.2.13]
- ATP1A3 (118674644): sodium/potassium-transporting ATPase subunit alpha-3 isoform X1 [K01539; EC 7.2.2.13]
- ATP1B4 (118653377): protein ATP1B4 [K01540]
- ATP1B3 (118668107): sodium\/potassium-transporting ATPase subunit beta-3 isoform X1 [K01540]
- ATP1B2 (118672304): sodium\/potassium-transporting ATPase subunit beta-2 [K01540]
- ATP1B1 (118673042): sodium\/potassium-transporting ATPase subunit beta-1 [K01540]
- PIK3R1 (118656203): phosphatidylinositol 3-kinase regulatory subunit alpha isoform X1 [K02649]
- PIK3R2 (118657573): phosphatidylinositol 3-kinase regulatory subunit beta isoform X1 [K02649]
- 118675217: phosphatidylinositol 3-kinase regulatory subunit gamma isoform X1 [K02649]
- PRKCA (118671569): protein kinase C alpha type isoform X1 [K02677; EC 2.7.11.13]
- MAPK3 (118656605): mitogen-activated protein kinase 3 [K04371; EC 2.7.11.24]
- MAPK1 (118678650): mitogen-activated protein kinase 1 isoform X1 [K04371; EC 2.7.11.24]
- 118659596: insulin [K04526]
- 118659608: insulin [K04526]
- 118659612: insulin [K04526]
- INSR (118659286): insulin receptor isoform X1 [K04527; EC 2.7.10.1]
- SCNN1A (118649425): amiloride-sensitive sodium channel subunit alpha [K04824]
- SCNN1B (118656314): amiloride-sensitive sodium channel subunit beta [K04825]
- SCNN1G (118656245): amiloride-sensitive sodium channel subunit gamma [K04827]
- KCNJ1 (118678166): potassium inwardly-rectifying channel subfamily J member 1 [K04995]
- IGF1 (118651145): insulin-like growth factor I isoform X1 [K05459]
- PDPK1 (118656443): 3-phosphoinositide-dependent protein kinase 1 isoform X1 [K06276; EC 2.7.11.1]
- SFN (118675848): 14-3-3 protein sigma [K06644]
- KRAS (118649554): GTPase KRas isoform X1 [K07827]
- NR3C2 (118657639): mineralocorticoid receptor isoform X1 [K08555]
- SGK1 (118660084): serine/threonine-protein kinase Sgk1 isoform X1 [K13302; EC 2.7.11.1]
- NEDD4L (118662933): E3 ubiquitin-protein ligase NEDD4-like isoform X1 [K13305; EC 2.3.2.26]
- NHERF2 (118656642): sodium/hydrogen exchange regulatory cofactor NHE-RF2 [K13358]
- FXYD4 (118670216): FXYD domain containing ion transport regulator 4 [K13359]
- IRS1 (118661524): insulin receptor substrate 1 [K16172]
- PRKCB (118655815): protein kinase C beta type isoform X1 [K19662; EC 2.7.11.13]
- PRKCG (118660957): protein kinase C gamma type [K19663; EC 2.7.11.13]
